1,6-anhydro-N-acetylmuramate degradation in Roseovarius marisflavi

Class: Amino-sugar metabolism. Proteins placed by automatic annotation (unreviewed entries).

Member: anhydro-N-acetylmuramic acid kinase (EC 2.7.1.170). Genes: anmK (SAMN05444414_101195, A0A1M6VAA3)
  1,6-anhydro-N-acetyl-beta-muramate + ATP + H2O = N-acetyl-D-muramate 6-phosphate + ADP + H(+) [RHEA:24952]
